Organism: Bailinhaonella thermotolerans. Proteins placed by automatic annotation (unreviewed entries).

Sub-pathway: 5-phospho-alpha-D-ribose 1-diphosphate from D-ribose 5-phosphate (route I)
Step 1 of 1: ribose-phosphate diphosphokinase (EC 2.7.6.1). Genes: prs (D5H75_10705, A0A3A4AXZ0)
  D-ribose 5-phosphate + ATP = 5-phospho-alpha-D-ribose 1-diphosphate + AMP + H(+) [RHEA:15609]

Pathway: 5-phospho-alpha-D-ribose 1-diphosphate biosynthesis (metabolic intermediate biosynthesis) in Bailinhaonella thermotolerans.
